TCA cycle VI (Helicobacter) in Desmarestia herbacea
Subsystem of 16bestgem Desmarestia herbacea MALE, a genome-scale metabolic model of Desmarestia herbacea. It holds 4 reactions and 12 genes.

1. Citrate oxaloacetate-lyase ((pro-3S)-CH2COO- -> acetyl-CoA) (CITSYN-RXN)
   acetyl-CoA + H2O + oxaloacetate => citrate + CoA + H+  (cytosol)
   Genes: (D_herbacea_M_contig6_13239_1) or (D_herbacea_M_contig400_10310_1)

2. (S)-Malate hydro-lyase (FUMHYDR-RXN)
   (S)-malate <=> fumarate + H2O  (cytosol)
   Genes: (D_herbacea_M_contig539_12458_1) or (D_herbacea_M_contig15_2860_1) or (D_herbacea_M_contig10_309_1) or (D_herbacea_M_contig66_13798_1)

3. FRD (R601-RXN)
   a menaquinol + fumarate <=> a menaquinone + succinate  (cytosol)
   Genes: (D_herbacea_M_contig542_12575_1) or (D_herbacea_M_contig493_11679_1) or (D_herbacea_M_contig33_8841_1) or (D_herbacea_M_contig470_11448_1) or (D_herbacea_M_contig20_5181_1)

4. IDH (ambiguous) (ISOCITDEH-RXN)
   D-threo-isocitrate + NADP+ <=> 2-oxoglutarate + CO2 + NADPH  (cytosol)
   Genes: D_herbacea_M_contig2_4988_1

Genes: D_herbacea_M_contig6_13239_1, D_herbacea_M_contig400_10310_1, D_herbacea_M_contig539_12458_1, D_herbacea_M_contig15_2860_1, D_herbacea_M_contig10_309_1, D_herbacea_M_contig66_13798_1, D_herbacea_M_contig2_4988_1, D_herbacea_M_contig542_12575_1, D_herbacea_M_contig493_11679_1, D_herbacea_M_contig33_8841_1, D_herbacea_M_contig470_11448_1, D_herbacea_M_contig20_5181_1